EMBL GEMs Nocardiopsis alba ATCC BAA 2165: Pyrimidine metabolism
Organism: Nocardiopsis alba ATCC BAA 2165
3 reactions and 2 genes.
The model file names no subsystems; reactions are grouped by the subsystem or pathway that their identifiers have in BiGG, VMH, KEGG or MetaCyc, so a group may be only a fragment of its pathway.

1. DCTP deaminase, EC 3.5.4.13
   CTP + H+ + H2O → Ammonium + UTP  (cytosol)
   Genes: dcd [WP_014911499_1]

2. ITP:cytidine 5'-phosphotransferase, EC 2.7.1.48
   Cytidine + ITP → CMP + H+ + IDP  (cytosol)
   Genes: WP_014908594.1

3. Uridine kinase (ITP:Uridine), EC 2.7.1.48
   ITP + Uridine → H+ + IDP + UMP  (cytosol)
   Genes: WP_014908594.1